Nucleotide metabolism > purines > catabolism > urate oxidase (UOX)
Phyllostachys edulis, MapMan bin assignment (PLAZA 5.0)

Identifier: 6.1.5.5
Parent bin: Nucleotide metabolism > purines > catabolism

Genes assigned to this bin (2):
- PH02Gene15466
- PH02Gene38186
